# Vitamin B6 metabolism - Salipiger sp. CCB-MM3
KEGG pathway yan00750
Organism: Salipiger sp. CCB-MM3 (Prokaryotes > Bacteria > Alphaproteobacteria > Salipiger)
Derived from the reference map by orthology, which does not show that the pathway is active here.
Class: Metabolism > Metabolism of cofactors and vitamins

Pyridoxal phosphate biosynthesis, erythrose-4P => pyridoxal-P (module M00124, partly present):
1) D-Erythrose 4-phosphate <=> 4-Phospho-D-erythronate. Reaction R01825. No gene is listed for this step.
2) 4-Phospho-D-erythronate <=> 2-Oxo-3-hydroxy-4-phosphobutanoate. Reaction R04210. No gene is listed for this step.
3) 2-Oxo-3-hydroxy-4-phosphobutanoate <=> O-Phospho-4-hydroxy-L-threonine. O-Phospho-4-hydroxy-L-threonine + 2-Oxoglutarate <=> 2-Oxo-3-hydroxy-4-phosphobutanoate + L-Glutamate (R05085, EC 2.6.1.52). Catalysed by phosphoserine aminotransferase: AYJ57_08815.
4) O-Phospho-4-hydroxy-L-threonine => 2-Amino-3-oxo-4-phosphonooxybutyrate. O-Phospho-4-hydroxy-L-threonine + NAD+ <=> 2-Amino-3-oxo-4-phosphonooxybutyrate + NADH + H+ (R05681, EC 1.1.1.262). Catalysed by 4-hydroxythreonine-4-phosphate dehydrogenase: AYJ57_18780, AYJ57_13470.
5) 2-Amino-3-oxo-4-phosphonooxybutyrate => 3-Amino-2-oxopropyl phosphate. 2-Amino-3-oxo-4-phosphonooxybutyrate <=> 3-Amino-2-oxopropyl phosphate + CO2 (R07406, EC 1.1.1.262). Catalysed by 4-hydroxythreonine-4-phosphate dehydrogenase: AYJ57_18780, AYJ57_13470.
6) 3-Amino-2-oxopropyl phosphate => Pyridoxine phosphate. 3-Amino-2-oxopropyl phosphate + 1-Deoxy-D-xylulose 5-phosphate <=> Pyridoxine phosphate + Orthophosphate + 2 H2O (R05838, EC 2.6.99.2). Catalysed by pyridoxine 5-phosphate synthase: AYJ57_08560.
7) Pyridoxine phosphate => Pyridoxal phosphate. Pyridoxine phosphate + Oxygen <=> Hydrogen peroxide + Pyridoxal phosphate (R00278, EC 1.4.3.5). Catalysed by pyridoxamine 5'-phosphate oxidase: AYJ57_01220.

Further reactions:
O-Phospho-4-hydroxy-L-threonine => 4-Hydroxy-L-threonine. O-Phospho-4-hydroxy-L-threonine + H2O <=> 4-Hydroxy-L-threonine + Orthophosphate (R05086, EC 4.2.3.1). Catalysed by threonine synthase: AYJ57_14670.
Pyridoxal => Pyridoxal phosphate. ATP + Pyridoxal <=> ADP + Pyridoxal phosphate (R00174, EC 2.7.1.35). Catalysed by pyridoxine kinase: AYJ57_00105.
Pyridoxine <=> Pyridoxal. Pyridoxine + Oxygen <=> Pyridoxal + Hydrogen peroxide (R01711, EC 1.4.3.5). Catalysed by pyridoxamine 5'-phosphate oxidase: AYJ57_01220.
Pyridoxine => Pyridoxine phosphate. ATP + Pyridoxine <=> ADP + Pyridoxine phosphate (R01909, EC 2.7.1.35). Catalysed by pyridoxine kinase: AYJ57_00105.
Pyridoxamine phosphate => Pyridoxal phosphate. Pyridoxamine phosphate + H2O + Oxygen <=> Pyridoxal phosphate + Ammonia + Hydrogen peroxide (R00277, EC 1.4.3.5). Catalysed by pyridoxamine 5'-phosphate oxidase: AYJ57_01220.
Pyridoxamine <=> Pyridoxal. Pyridoxamine + H2O + Oxygen <=> Pyridoxal + Ammonia + Hydrogen peroxide (R01710, EC 1.4.3.5). Catalysed by pyridoxamine 5'-phosphate oxidase: AYJ57_01220.
Pyridoxamine => Pyridoxamine phosphate. ATP + Pyridoxamine <=> ADP + Pyridoxamine phosphate (R02493, EC 2.7.1.35). Catalysed by pyridoxine kinase: AYJ57_00105.
